Inositol phosphate metabolism - Anopheles merus
KEGG pathway amer00562
Organism: Anopheles merus (Eukaryotes > Animals > Insects > Diptera)
Derived from the reference map by orthology, which does not show that the pathway is active here.
Only part of this genome's gene assignments is listed here.
Class: Metabolism > Carbohydrate metabolism

Inositol phosphate metabolism, PI=> PIP2 => Ins(1,4,5)P3 => Ins(1,3,4,5)P4 (module M00130, complete in this genome):
Step 1: 1-Phosphatidyl-D-myo-inositol => 1-Phosphatidyl-1D-myo-inositol 4-phosphate. ATP + 1-Phosphatidyl-D-myo-inositol <=> ADP + 1-Phosphatidyl-1D-myo-inositol 4-phosphate (R03361, EC 2.7.1.67). Catalysed by phosphatidylinositol 4-kinase A: Pi4KIIIalpha (121598682); phosphatidylinositol 4-kinase B: fwd (121593488).
Step 2: 1-Phosphatidyl-1D-myo-inositol 4-phosphate => 1-Phosphatidyl-D-myo-inositol 4,5-bisphosphate. ATP + 1-Phosphatidyl-1D-myo-inositol 4-phosphate <=> ADP + 1-Phosphatidyl-D-myo-inositol 4,5-bisphosphate (R03469, EC 2.7.1.68). Catalysed by 1-phosphatidylinositol-4-phosphate 5-kinase: PIP5K59B (121597862).
Step 3: 1-Phosphatidyl-D-myo-inositol 4,5-bisphosphate => D-myo-Inositol 1,4,5-trisphosphate. 1-Phosphatidyl-D-myo-inositol 4,5-bisphosphate + H2O <=> D-myo-Inositol 1,4,5-trisphosphate + 1,2-Diacyl-sn-glycerol (R03435, EC 3.1.4.11). Catalysed by phosphatidylinositol phospholipase C, gamma-1: sl (121598261); phosphatidylinositol phospholipase C, beta: norpA (121590379); phosphatidylinositol phospholipase C, epsilon: 121599830.
Step 4: D-myo-Inositol 1,4,5-trisphosphate => 1D-myo-Inositol 1,3,4,5-tetrakisphosphate. ATP + D-myo-Inositol 1,4,5-trisphosphate <=> ADP + 1D-myo-Inositol 1,3,4,5-tetrakisphosphate (R03433, EC 2.7.1.127). Catalysed by 1D-myo-inositol-triphosphate 3-kinase: 121596507, 121602841.

Inositol phosphate metabolism, Ins(1,3,4,5)P4 => Ins(1,3,4)P3 => myo-inositol (module M00131, complete in this genome):
Step 1: 1D-myo-Inositol 1,3,4,5-tetrakisphosphate => 1D-myo-Inositol 1,3,4-trisphosphate. 1D-myo-Inositol 1,3,4,5-tetrakisphosphate + H2O <=> 1D-myo-Inositol 1,3,4-trisphosphate + Orthophosphate (R03430, EC 3.1.3.56). Catalysed by inositol polyphosphate 5-phosphatase INPP5A: 5PtaseI (121587653); inositol polyphosphate 5-phosphatase INPP5J/K: 121600634.
Step 2: 1D-myo-Inositol 1,3,4-trisphosphate => D-myo-Inositol 3,4-bisphosphate. 1D-myo-Inositol 1,3,4-trisphosphate + H2O <=> D-myo-Inositol 3,4-bisphosphate + Orthophosphate (R03427, EC 3.1.3.57). Catalysed by inositol polyphosphate 1-phosphatase: Ipp (121596118).
Step 3: D-myo-Inositol 3,4-bisphosphate => 1D-myo-Inositol 3-phosphate. D-myo-Inositol 3,4-bisphosphate + H2O <=> 1D-myo-Inositol 3-phosphate + Orthophosphate (R04372, EC 3.1.3.66). Catalysed by inositol polyphosphate-4-phosphatase: 121591192.
Step 4: 1D-myo-Inositol 3-phosphate => myo-Inositol. 1D-myo-Inositol 3-phosphate + H2O <=> myo-Inositol + Orthophosphate (R01187, EC 3.1.3.25). Catalysed by myo-inositol-1(or 4)-monophosphatase: 121593167.

Further reactions:
* 1D-myo-Inositol 1,3,4,5,6-pentakisphosphate => Phytic acid. Phytic acid + ADP <=> 1D-myo-Inositol 1,3,4,5,6-pentakisphosphate + ATP (R05202, EC 2.7.1.158). Catalysed by inositol-pentakisphosphate 2-kinase: Ipk1 (121595155).
* 1-Phosphatidyl-D-myo-inositol => Inositol 1-phosphate. 1-Phosphatidyl-D-myo-inositol + H2O <=> Inositol 1-phosphate + 1,2-Diacyl-sn-glycerol (R03332, EC 3.1.4.11). Catalysed by phosphatidylinositol phospholipase C, gamma-1: sl; phosphatidylinositol phospholipase C, beta: norpA; phosphatidylinositol phospholipase C, epsilon: 121599830.
* Inositol 1-phosphate => myo-Inositol. Inositol 1-phosphate + H2O <=> myo-Inositol + Orthophosphate (R01185, EC 3.1.3.25). Catalysed by myo-inositol-1(or 4)-monophosphatase: 121593167.
* 3-Oxopropanoate => Acetyl-CoA. 3-Oxopropanoate + CoA + NAD+ <=> Acetyl-CoA + CO2 + NADH + H+ (R00705, EC 1.2.1.18, 1.2.1.27). Catalysed by malonate-semialdehyde dehydrogenase (acetylating) / methylmalonate-semialdehyde dehydrogenase: 121588427.
* 3-Oxopropanoate => Acetyl-CoA. 3-Oxopropanoate + CoA + NADP+ <=> Acetyl-CoA + CO2 + NADPH + H+ (R00706, EC 1.2.1.18). Catalysed by malonate-semialdehyde dehydrogenase (acetylating) / methylmalonate-semialdehyde dehydrogenase: 121588427.
* Glycerone phosphate => D-Glyceraldehyde 3-phosphate. D-Glyceraldehyde 3-phosphate <=> Glycerone phosphate (R01015, EC 5.3.1.1). Catalysed by triosephosphate isomerase (TIM): Tpi (121588703).
* myo-Inositol => D-Glucuronate. myo-Inositol + Oxygen <=> D-Glucuronate + H2O (R01184, EC 1.13.99.1). Catalysed by inositol oxygenase: 121590504.
* myo-Inositol => 1-Phosphatidyl-D-myo-inositol. CDP-diacylglycerol + myo-Inositol <=> CMP + 1-Phosphatidyl-D-myo-inositol (R01802, EC 2.7.8.11). Catalysed by CDP-diacylglycerol--inositol 3-phosphatidyltransferase: 121588610.
* 1-Phosphatidyl-D-myo-inositol => 1-Phosphatidyl-1D-myo-inositol 3-phosphate. ATP + 1-Phosphatidyl-D-myo-inositol <=> ADP + 1-Phosphatidyl-1D-myo-inositol 3-phosphate (R03362, EC 2.7.1.137, 2.7.1.154). Catalysed by phosphatidylinositol 3-kinase: 121601433; phosphatidylinositol-4-phosphate 3-kinase: Pi3K68D (121600347).
* 1-Phosphatidyl-D-myo-inositol 4,5-bisphosphate => 1-Phosphatidyl-1D-myo-inositol 4-phosphate. 1-Phosphatidyl-D-myo-inositol 4,5-bisphosphate + H2O <=> 1-Phosphatidyl-1D-myo-inositol 4-phosphate + Orthophosphate (R04404, EC 3.1.3.36). Catalysed by synaptojanin: Synj (121599502).
* 1-Phosphatidyl-1D-myo-inositol 4-phosphate => 1-Phosphatidyl-1D-myo-inositol 3,4-bisphosphate. ATP + 1-Phosphatidyl-1D-myo-inositol 4-phosphate <=> ADP + 1-Phosphatidyl-1D-myo-inositol 3,4-bisphosphate (R05795, EC 2.7.1.154). Catalysed by phosphatidylinositol-4-phosphate 3-kinase: Pi3K68D.
* 1-Phosphatidyl-1D-myo-inositol 3,4-bisphosphate => 1-Phosphatidyl-1D-myo-inositol 3-phosphate. 1-Phosphatidyl-1D-myo-inositol 3,4-bisphosphate + H2O <=> 1-Phosphatidyl-1D-myo-inositol 3-phosphate + Orthophosphate (R07299, EC 3.1.3.66). Catalysed by inositol polyphosphate-4-phosphatase: 121591192.
* 1-Phosphatidyl-1D-myo-inositol 3-phosphate => 1-Phosphatidyl-1D-myo-inositol 3,5-bisphosphate. ATP + 1-Phosphatidyl-1D-myo-inositol 3-phosphate <=> ADP + 1-Phosphatidyl-1D-myo-inositol 3,5-bisphosphate (R05802, EC 2.7.1.150). Catalysed by 1-phosphatidylinositol-3-phosphate 5-kinase: fab1 (121591993).
* 1-Phosphatidyl-1D-myo-inositol 3,5-bisphosphate => 1-Phosphatidyl-1D-myo-inositol 5-phosphate. 1-Phosphatidyl-1D-myo-inositol 3,5-bisphosphate + H2O <=> 1-Phosphatidyl-1D-myo-inositol 5-phosphate + Orthophosphate (R10928, EC 3.1.3.95). Catalysed by myotubularin-related protein 1/2: mtm (121595229); myotubularin-related protein 3/4: 121601165; myotubularin-related protein 6/7/8: Mtmr6 (121591618); myotubularin-related protein 14: EDTP (121597345).
* 1-Phosphatidyl-D-myo-inositol 4,5-bisphosphate => Phosphatidylinositol-3,4,5-trisphosphate. ATP + 1-Phosphatidyl-D-myo-inositol 4,5-bisphosphate <=> ADP + Phosphatidylinositol-3,4,5-trisphosphate (R04545, EC 2.7.1.153). Catalysed by phosphatidylinositol-4,5-bisphosphate 3-kinase catalytic subunit alpha/beta/delta: Pi3K92E (121589648).
* Phosphatidylinositol-3,4,5-trisphosphate => 1-Phosphatidyl-1D-myo-inositol 3,4-bisphosphate. Phosphatidylinositol-3,4,5-trisphosphate + H2O <=> 1-Phosphatidyl-1D-myo-inositol 3,4-bisphosphate + Orthophosphate (R09827, EC 3.1.3.36). Catalysed by synaptojanin: Synj.
* 1-Phosphatidyl-1D-myo-inositol 3,5-bisphosphate => 1-Phosphatidyl-1D-myo-inositol 3-phosphate. 1-Phosphatidyl-1D-myo-inositol 3,5-bisphosphate + H2O <=> 1-Phosphatidyl-1D-myo-inositol 3-phosphate + Orthophosphate (R12124, EC 3.1.3.-). Catalysed by phosphatidylinositol 3,5-bisphosphate 5-phosphatase: FIG4 (121603400).
* 1-Phosphatidyl-1D-myo-inositol 4-phosphate => 1-Phosphatidyl-D-myo-inositol. 1-Phosphatidyl-1D-myo-inositol 4-phosphate + H2O <=> 1-Phosphatidyl-D-myo-inositol + Orthophosphate (R11680, EC 3.1.3.-). Catalysed by phosphatidylinositol 4-phosphatase: Sac1 (121594165); phosphatidylinositol 4-phosphatase: sp3 (121591760).
* D-myo-Inositol 1,4,5-trisphosphate => 1D-myo-Inositol 1,4-bisphosphate. D-myo-Inositol 1,4,5-trisphosphate + H2O <=> 1D-myo-Inositol 1,4-bisphosphate + Orthophosphate (R03394, EC 3.1.3.56). Catalysed by inositol polyphosphate 5-phosphatase INPP5A: 5PtaseI; inositol polyphosphate 5-phosphatase INPP5J/K: 121600634.
* 1D-myo-Inositol 1,4-bisphosphate => myo-Inositol 4-phosphate. 1D-myo-Inositol 1,4-bisphosphate + H2O <=> myo-Inositol 4-phosphate + Orthophosphate (R03393, EC 3.1.3.57). Catalysed by inositol polyphosphate 1-phosphatase: Ipp.
* myo-Inositol 4-phosphate => myo-Inositol. myo-Inositol 4-phosphate + H2O <=> myo-Inositol + Orthophosphate (R01186, EC 3.1.3.25). Catalysed by myo-inositol-1(or 4)-monophosphatase: 121593167.
* 1D-myo-Inositol 1,3,4,5-tetrakisphosphate => D-myo-Inositol 1,4,5-trisphosphate. 1D-myo-Inositol 1,3,4,5-tetrakisphosphate + H2O <=> D-myo-Inositol 1,4,5-trisphosphate + Orthophosphate (R03434, EC 3.1.3.62). Catalysed by multiple inositol-polyphosphate phosphatase / 2,3-bisphosphoglycerate 3-phosphatase: Mipp1 (121593064).
* Phytic acid => 1-Diphosinositol pentakisphosphate. ATP + Phytic acid <=> ADP + 1-Diphosinositol pentakisphosphate (R05799, EC 2.7.4.24). Catalysed by inositol-hexakisphosphate/diphosphoinositol-pentakisphosphate 1-kinase: l(1)G0196 (121598672).
* 1-Diphosinositol pentakisphosphate => 1D-myo-Inositol 1,5-bis(diphosphate) 2,3,4,6-tetrakisphosphate. ATP + 1-Diphosinositol pentakisphosphate <=> ADP + 1D-myo-Inositol 1,5-bis(diphosphate) 2,3,4,6-tetrakisphosphate (R10548, EC 2.7.4.21). Catalysed by inositol-hexakisphosphate 5-kinase: Ip6k (121598405).
* Phytic acid => 5-PP-InsP5. ATP + Phytic acid <=> ADP + 5-PP-InsP5 (R09087, EC 2.7.4.21). Catalysed by inositol-hexakisphosphate 5-kinase: Ip6k.
* 5-PP-InsP5 => 1D-myo-Inositol 1,5-bis(diphosphate) 2,3,4,6-tetrakisphosphate. ATP + 5-PP-InsP5 <=> ADP + 1D-myo-Inositol 1,5-bis(diphosphate) 2,3,4,6-tetrakisphosphate (R08964, EC 2.7.4.24). Catalysed by inositol-hexakisphosphate/diphosphoinositol-pentakisphosphate 1-kinase: l(1)G0196.
* D-Glucose 6-phosphate <=> 1D-myo-Inositol 3-phosphate (R07324, EC 5.5.1.4). Catalysed by myo-inositol-1-phosphate synthase: Inos (121600335).

Modules complete in this genome:
* Inositol phosphate metabolism, PI=> PIP2 => Ins(1,4,5)P3 => Ins(1,3,4,5)P4 (M00130)
* Inositol phosphate metabolism, Ins(1,3,4,5)P4 => Ins(1,3,4)P3 => myo-inositol (M00131)
